AGORA2 Bacteroides uniformis ERR2230119: Cell wall biosynthesis
Organism: Bacteroides uniformis ERR2230119
41 reactions and 28 genes.

reaction | equation | compartment | EC | gene rule | PMID
CDPGLYCGPT: CDP-glycerol polyglycerophosphate glycerophosphotransferase | N-Acetyl-beta-D-mannosaminyl-1,4-N-acetyl-D- glucosaminyldiphosphoundecaprenol + 45 CDPglycerol <=> 45 CMP + 45 H+ + Prenol-45n teichoic acid | cytosol | - | unknown gene and ERR2230119.contigs.RAST.CDS.1775 | -
ALAPGPL: D-alanine-polyphosphoribitol ligase | 45 D-alanine + 45 ATP + Prenol-45n teichoic acid => 45 AMP + 45 H2O + 45 Diphosphate + Prenol-45n teichoic acid-alanine substituted | cytosol | - | unknown genes and (ERR2230119.contigs.RAST.CDS.3963 or ERR2230119.contigs.RAST.CDS.3962) | -
PGPGT: Polyglycerol-phosphate alpha-glucosyltransferase | Prenol-45n teichoic acid + 45 UDPglucose <=> 45 H+ + Prenol-45n teichoic acid-glucose substituted + 45 UDP | cytosol | - | ERR2230119.contigs.RAST.CDS.3518 | -
GLNSP1: glutamine synthetase (uaaAgld) | ATP + Ammonium + Undecaprenyl-diphospho-N-acetylmuramoyl-(N-acetylglucosamine)-L-alanyl-D-glutamyl-L-lysyl-D-alanyl-D-alanine => ADP + H+ + phosphate + Undecaprenyl-diphospho-N-acetylmuramoyl-(N-acetylglucosamine)-L-alanyl-D-glutaminyl-L-lysyl-D-alanyl-D-alanine | cytosol | 6.3.1.2 | ERR2230119.contigs.RAST.CDS.3405 | -
PGAMT: phosphoglucosamine mutase | D-Glucosamine 1-phosphate <=> D-Glucosamine 6-phosphate | cytosol | 5.4.2.10 | ERR2230119.contigs.RAST.CDS.1044 | -
TDPDRE: DTDP-4-Dehydrorhamnose 3, 5-Epimerase | dTDP-4-dehydro-6-deoxy-alpha-D-glucose(2-) => dTDP-4-dehydro-6-deoxy-L-mannose(2-) | cytosol | 5.1.3.13 | ERR2230119.contigs.RAST.CDS.2038 | -
TECA2S140: Myristoyl-lipoteichoic acid synthesis n=24 linked glucose substituted | Myristoyllipoteichoic acid (n=24), linked, unsubstituted + 24 UDPglucose <=> 24 H+ + Myristoyllipoteichoic acid (n=24), linked, glucose substituted + 24 UDP | cytosol | - | ERR2230119.contigs.RAST.CDS.3518 | -
TECA2S160: Palmitoyl-lipoteichoic acid synthesis n=24 linked glucose substituted | Palmitoyllipoteichoic acid (n=24), linked, unsubstituted + 24 UDPglucose <=> 24 H+ + Palmitoyllipoteichoic acid (n=24), linked, glucose substituted + 24 UDP | cytosol | - | ERR2230119.contigs.RAST.CDS.3518 | -
TECA2S180: Stearoyl-lipoteichoic acsd synthesis n=24 linked glucose substituted | Stearoyllipoteichoic acid (n=24), linked, unsubstituted + 24 UDPglucose <=> 24 H+ + Stearoyllipoteichoic acid (n=24), linked, glucose substituted + 24 UDP | cytosol | - | ERR2230119.contigs.RAST.CDS.3518 | -
TECA2SAI15: Anteisopentadecanoyl-lipoteichoic acid synthesis n=24 linked glucose substituted | Anteisopentadecanoyllipoteichoic acid (n=24), linked, unsubstituted + 24 UDPglucose <=> Anteisopentadecanoyllipoteichoic acid (n=24), linked, glucose substituted + 24 H+ + 24 UDP | cytosol | - | ERR2230119.contigs.RAST.CDS.3518 | -
TECA2SAI17: Anteisoheptadecanoyl-lipoteichoic acid synthesis n=24 linked glucose substituted | Anteisoheptadecanoyllipoteichoic acid (n=24), linked, unsubstituted + 24 UDPglucose <=> Anteisoheptadecanoyllipoteichoic acid (n=24), linked, glucose substituted + 24 H+ + 24 UDP | cytosol | - | ERR2230119.contigs.RAST.CDS.3518 | -
TECA2SI14: Isotetradecanoyl-lipoteichoic acid synthesis n=24 linked glucose substituted | Isotetradecanoyllipoteichoic acid (n=24), linked, unsubstituted + 24 UDPglucose <=> 24 H+ + Isotetradecanoyllipoteichoic acid (n=24), linked, glucose substituted + 24 UDP | cytosol | - | ERR2230119.contigs.RAST.CDS.3518 | -
TECA2SI15: Isopentadecanoyl-lipoteichoic acid synthesis n=24 linked glucose substituted | Isopentadecanoyllipoteichoic acid (n=24), linked, unsubstituted + 24 UDPglucose <=> 24 H+ + Isopentadecanoyllipoteichoic acid (n=24), linked, glucose substituted + 24 UDP | cytosol | - | ERR2230119.contigs.RAST.CDS.3518 | -
TECA2SI16: Isohexadecanoyl-lipoteichoic acid synthesis n=24 linked glucose substituted | Isohexadecanoyllipoteichoic acid (n=24), linked, unsubstituted + 24 UDPglucose <=> 24 H+ + Isohexadecanoyllipoteichoic acid (n=24), linked, glucose substituted + 24 UDP | cytosol | - | ERR2230119.contigs.RAST.CDS.3518 | -
TECA2SI17: Isoheptadecanoyl-lipoteichoic acid synthesis n=24 linked glucose substituted | Isoheptadecanoyllipoteichoic acid (n=24), linked, unsubstituted + 24 UDPglucose <=> 24 H+ + Isoheptadecanoyllipoteichoic acid (n=24), linked, glucose substituted + 24 UDP | cytosol | - | ERR2230119.contigs.RAST.CDS.3518 | -
TECA5S140: myristoyl-lipoteichoic acid synthesis (n=24), linked, N-acetylglucosamine substituted | Myristoyllipoteichoic acid (n=24), linked, unsubstituted + 24 UDP-N-acetyl-alpha-D-glucosamine(2-) <=> 24 H+ + Myristoyllipoteichoic acid (n=24), linked, N-acetyl-D-glucosamine + 24 UDP | cytosol | 2.7.8.- | ERR2230119.contigs.RAST.CDS.535 or ERR2230119.contigs.RAST.CDS.2188 or ERR2230119.contigs.RAST.CDS.2900 or ERR2230119.contigs.RAST.CDS.816 or ERR2230119.contigs.RAST.CDS.719 or ERR2230119.contigs.RAST.CDS.1916 or ERR2230119.contigs.RAST.CDS.922 or ERR2230119.contigs.RAST.CDS.3143 | -
TECA5S160: palmitoyl-lipoteichoic acid synthesis (n=24), linked, N-acetylglucosamine substituted | Palmitoyllipoteichoic acid (n=24), linked, unsubstituted + 24 UDP-N-acetyl-alpha-D-glucosamine(2-) <=> 24 H+ + Palmitoyllipoteichoic acid (n=24), linked, N-acetyl-D-glucosamine + 24 UDP | cytosol | 2.7.8.- | ERR2230119.contigs.RAST.CDS.816 or ERR2230119.contigs.RAST.CDS.719 or ERR2230119.contigs.RAST.CDS.3143 or ERR2230119.contigs.RAST.CDS.922 or ERR2230119.contigs.RAST.CDS.1916 or ERR2230119.contigs.RAST.CDS.2188 or ERR2230119.contigs.RAST.CDS.535 or ERR2230119.contigs.RAST.CDS.2900 | -
TECA5S180: stearoyl-lipoteichoic acid synthesis (n=24), linked, N-acetylglucosamine substituted | Stearoyllipoteichoic acid (n=24), linked, unsubstituted + 24 UDP-N-acetyl-alpha-D-glucosamine(2-) <=> 24 H+ + Stearoyllipoteichoic acid (n=24), linked, N-acetyl-D-glucosamine + 24 UDP | cytosol | 2.7.8.- | ERR2230119.contigs.RAST.CDS.2188 or ERR2230119.contigs.RAST.CDS.535 or ERR2230119.contigs.RAST.CDS.2900 or ERR2230119.contigs.RAST.CDS.719 or ERR2230119.contigs.RAST.CDS.816 or ERR2230119.contigs.RAST.CDS.3143 or ERR2230119.contigs.RAST.CDS.1916 or ERR2230119.contigs.RAST.CDS.922 | -
TECA5SAI15: anteisopentadecanoyl-lipoteichoic acid synthesis (n=24), linked, N-acetylglucosamine substituted | Anteisopentadecanoyllipoteichoic acid (n=24), linked, unsubstituted + 24 UDP-N-acetyl-alpha-D-glucosamine(2-) <=> Anteisopentadecanoyllipoteichoic acid (n=24), linked, N-acetyl-D-glucosamine + 24 H+ + 24 UDP | cytosol | 2.7.8.- | ERR2230119.contigs.RAST.CDS.2900 or ERR2230119.contigs.RAST.CDS.535 or ERR2230119.contigs.RAST.CDS.2188 or ERR2230119.contigs.RAST.CDS.922 or ERR2230119.contigs.RAST.CDS.1916 or ERR2230119.contigs.RAST.CDS.3143 or ERR2230119.contigs.RAST.CDS.816 or ERR2230119.contigs.RAST.CDS.719 | -
TECA5SAI17: anteisoheptadecanoyl-lipoteichoic acid synthesis (n=24), linked, N-acetylglucosamine substituted | Anteisoheptadecanoyllipoteichoic acid (n=24), linked, unsubstituted + 24 UDP-N-acetyl-alpha-D-glucosamine(2-) <=> Anteisoheptadecanoyllipoteichoic acid (n=24), linked, N-acetyl-D-glucosamine + 24 H+ + 24 UDP | cytosol | 2.7.8.- | ERR2230119.contigs.RAST.CDS.2900 or ERR2230119.contigs.RAST.CDS.535 or ERR2230119.contigs.RAST.CDS.2188 or ERR2230119.contigs.RAST.CDS.922 or ERR2230119.contigs.RAST.CDS.1916 or ERR2230119.contigs.RAST.CDS.3143 or ERR2230119.contigs.RAST.CDS.719 or ERR2230119.contigs.RAST.CDS.816 | -
TECA5SI14: isotetradecanoyl-lipoteichoic acid synthesis (n=24), linked, N-acetylglucosamine substituted | Isotetradecanoyllipoteichoic acid (n=24), linked, unsubstituted + 24 UDP-N-acetyl-alpha-D-glucosamine(2-) <=> 24 H+ + Isotetradecanoyllipoteichoic acid (n=24), linked, N-acetyl-D-glucosamine + 24 UDP | cytosol | 2.7.8.- | ERR2230119.contigs.RAST.CDS.2900 or ERR2230119.contigs.RAST.CDS.535 or ERR2230119.contigs.RAST.CDS.2188 or ERR2230119.contigs.RAST.CDS.1916 or ERR2230119.contigs.RAST.CDS.922 or ERR2230119.contigs.RAST.CDS.3143 or ERR2230119.contigs.RAST.CDS.816 or ERR2230119.contigs.RAST.CDS.719 | -
TECA5SI15: isopentadecanoyl-lipoteichoic acid synthesis (n=24), linked, N-acetylglucosamine substituted | Isopentadecanoyllipoteichoic acid (n=24), linked, unsubstituted + 24 UDP-N-acetyl-alpha-D-glucosamine(2-) <=> 24 H+ + Isopentadecanoyllipoteichoic acid (n=24), linked, N-acetyl-D-glucosamine + 24 UDP | cytosol | 2.7.8.- | ERR2230119.contigs.RAST.CDS.2900 or ERR2230119.contigs.RAST.CDS.535 or ERR2230119.contigs.RAST.CDS.2188 or ERR2230119.contigs.RAST.CDS.922 or ERR2230119.contigs.RAST.CDS.1916 or ERR2230119.contigs.RAST.CDS.3143 or ERR2230119.contigs.RAST.CDS.816 or ERR2230119.contigs.RAST.CDS.719 | -
TECA5SI16: isohexadecanoyl-lipoteichoic acid synthesis (n=24), linked, N-acetylglucosamine substituted | Isohexadecanoyllipoteichoic acid (n=24), linked, unsubstituted + 24 UDP-N-acetyl-alpha-D-glucosamine(2-) <=> 24 H+ + Isohexadecanoyllipoteichoic acid (n=24), linked, N-acetyl-D-glucosamine + 24 UDP | cytosol | 2.7.8.- | ERR2230119.contigs.RAST.CDS.1916 or ERR2230119.contigs.RAST.CDS.922 or ERR2230119.contigs.RAST.CDS.3143 or ERR2230119.contigs.RAST.CDS.719 or ERR2230119.contigs.RAST.CDS.816 or ERR2230119.contigs.RAST.CDS.2900 or ERR2230119.contigs.RAST.CDS.535 or ERR2230119.contigs.RAST.CDS.2188 | -
TECA5SI17: isoheptadecanoyl-lipoteichoic acid synthesis (n=24), linked, N-acetylglucosamine substituted | Isoheptadecanoyllipoteichoic acid (n=24), linked, unsubstituted + 24 UDP-N-acetyl-alpha-D-glucosamine(2-) <=> 24 H+ + Isoheptadecanoyllipoteichoic acid (n=24), linked, N-acetyl-D-glucosamine + 24 UDP | cytosol | 2.7.8.- | ERR2230119.contigs.RAST.CDS.2900 or ERR2230119.contigs.RAST.CDS.2188 or ERR2230119.contigs.RAST.CDS.535 or ERR2230119.contigs.RAST.CDS.3143 or ERR2230119.contigs.RAST.CDS.922 or ERR2230119.contigs.RAST.CDS.1916 or ERR2230119.contigs.RAST.CDS.816 or ERR2230119.contigs.RAST.CDS.719 | -
TEICH45: teichuronic acid n=45 unlinked GalNAc-GlcA repeated | 45 UDP-N-acetyl-D-galactosamine(2-) + 45 UDP-D-glucuronate <=> 45 H+ + teichuronic acid (GlcA + GalNac, 45 repeating unit) + 45 UDP + 45 UMP | cytosol | - | ERR2230119.contigs.RAST.CDS.1772 and ERR2230119.contigs.RAST.CDS.865 and unknown genes | -
UAPGR: UDP-N-acetylenolpyruvoylglucosamine reductase | H+ + NADPH + UDP-N-acetyl-3-O-(1-carboxyvinyl)-D-glucosamine => NADP+ + UDP-N-acetylmuramate | cytosol | 1.1.1.158 | ERR2230119.contigs.RAST.CDS.3487 | -
UAMAS: UDP-N-acetylmuramoyl-L-alanine synthetase | L-alanine + ATP + UDP-N-acetylmuramate => ADP + H+ + phosphate + UDP-N-acetylmuramoyl-L-alanine | cytosol | 6.3.2.8 | ERR2230119.contigs.RAST.CDS.4103 | -
UAMAGS: UDP-N-acetylmuramoyl-L-alanyl-D-glutamate synthetase | ATP + D-Glutamate + UDP-N-acetylmuramoyl-L-alanine => ADP + H+ + phosphate + UDP-N-acetylmuramoyl-L-alanyl-D-glutamate | cytosol | 6.3.2.9 | ERR2230119.contigs.RAST.CDS.4106 | -
UAAGDS: UDP-N-acetylmuramoyl-L-alanyl-D-glutamyl-meso-2,6-diaminopimelate synthetase | meso-2,6-Diaminoheptanedioate + ATP + UDP-N-acetylmuramoyl-L-alanyl-D-glutamate => ADP + H+ + phosphate + UDP-N-acetylmuramoyl-L-alanyl-D-gamma-glutamyl-meso-2,6-diaminopimelate | cytosol | 6.3.2.13 | ERR2230119.contigs.RAST.CDS.4108 | -
UGMDDS: UDP-N-acetylmuramoyl-L-alanyl-D-glutamyl-meso-2,6-diaminopimeloyl-D-alanyl-D-alanine synthetase | D-Alanyl-D-alanine + ATP + UDP-N-acetylmuramoyl-L-alanyl-D-gamma-glutamyl-meso-2,6-diaminopimelate => ADP + H+ + phosphate + UDP-N-acetylmuramoyl-L-alanyl-D-glutamyl-meso-2,6-diaminopimeloyl-D-alanyl-D-alanine | cytosol | 6.3.2.15 | - | -
PAPPT3: phospho-N-acetylmuramoyl-pentapeptide-transferase (meso-2,6-diaminopimelate) | Undecaprenyl phosphate + UDP-N-acetylmuramoyl-L-alanyl-D-glutamyl-meso-2,6-diaminopimeloyl-D-alanyl-D-alanine => Undecaprenyl-diphospho-N-acetylmuramoyl-L-alanyl-D-glutamyl-meso-2,6-diaminopimeloyl-D-alanyl-D-alanine + UMP | cytosol | 2.7.8.13 | ERR2230119.contigs.RAST.CDS.4107 | -
UAGPT3: UDP-N-acetylglucosamine-N-acetylmuramyl-(pentapeptide)pyrophosphoryl-undecaprenol N-acetylglucosamine transferase | UDP-N-acetyl-alpha-D-glucosamine(2-) + Undecaprenyl-diphospho-N-acetylmuramoyl-L-alanyl-D-glutamyl-meso-2,6-diaminopimeloyl-D-alanyl-D-alanine => H+ + Undecaprenyl-diphospho-N-acetylmuramoyl-(N-acetylglucosamine)-L-ala-D-glu-meso-2,6-diaminopimeloyl-D-ala-D-ala + UDP | cytosol | 2.4.1.227 | ERR2230119.contigs.RAST.CDS.4104 | -
GLNSP3: glutamine synthetase (uaagmda) | ATP + Ammonium + Undecaprenyl-diphospho-N-acetylmuramoyl-(N-acetylglucosamine)-L-ala-D-glu-meso-2,6-diaminopimeloyl-D-ala-D-ala => ADP + H+ + phosphate + Undecaprenyl-diphospho-N-acetylmuramoyl-(N-acetylglucosamine)-L-alanyl-D-glutaminyl-meso-2,6-diaminopimeloyl-D-alanyl-D-alanine | cytosol | 6.3.1.2 | ERR2230119.contigs.RAST.CDS.3405 | -
PEPGLY: Peptidoglycan subunit synthesis | Peptidoglycan polymer (n-1 subunits) + H+ + Undecaprenyl-diphospho-N-acetylmuramoyl-(N-acetylglucosamine)-L-ala-D-glu-meso-2,6-diaminopimeloyl-D-ala-D-ala => Peptidoglycan polymer (n subunits) + CO2 + Undecaprenyl diphosphate | cytosol | - | - | -
UDCPDP: undecaprenyl-diphosphatase | H2O + Undecaprenyl diphosphate => H+ + phosphate + Undecaprenyl phosphate | cytosol | 3.6.1.27 | ERR2230119.contigs.RAST.CDS.510 | -
ACGAMT: UDP-N-acetylglucosamine:undecaprenylphosphate N-acetylglucosamine -1-phosphate transferase | UDP-N-acetyl-alpha-D-glucosamine(2-) + Undecaprenyl phosphate => UMP + Undecaprenyl diphospho N-acetyl-glucosamine | cytosol | 2.7.8.33 | ERR2230119.contigs.RAST.CDS.2900 or ERR2230119.contigs.RAST.CDS.2188 or ERR2230119.contigs.RAST.CDS.535 or ERR2230119.contigs.RAST.CDS.3143 or ERR2230119.contigs.RAST.CDS.1916 or ERR2230119.contigs.RAST.CDS.922 or ERR2230119.contigs.RAST.CDS.816 or ERR2230119.contigs.RAST.CDS.719 | -
PAPPT2: phospho-N-acetylmuramoyl-pentapeptide-transferase (gamma-glutamate) | UDP-N-acetylmuramoyl-L-alanyl-gamma-D-glutamyl-L-lysyl-D-alanyl-D-alanine + Undecaprenyl phosphate => Undecaprenyl-diphospho-N-acetylmuramoyl-L-alanyl-gamma-D-glutamyl-L-lysyl-D-alanyl-D-alanine + UMP | cytosol | 2.7.8.13 | ERR2230119.contigs.RAST.CDS.4107 | -
UAGPT2: UDP-N-acetylglucosamine-N-acetylmuramyl-(pentapeptide)pyrophosphoryl-undecaprenol N-acetylglucosamine transferase | Undecaprenyl-diphospho-N-acetylmuramoyl-L-alanyl-gamma-D-glutamyl-L-lysyl-D-alanyl-D-alanine + UDP-N-acetyl-alpha-D-glucosamine(2-) => H+ + Undecaprenyl-diphospho-N-acetylmuramoyl-(N-acetylglucosamine)-L-alanyl-gamma-D-glutamyl-L-lysyl-D-alanyl-D-alanine + UDP | cytosol | 2.4.1.227 | ERR2230119.contigs.RAST.CDS.4104 | -
GLNSP2: glutamine synthetase (uaaGgla) | ATP + Ammonium + Undecaprenyl-diphospho-N-acetylmuramoyl-(N-acetylglucosamine)-L-alanyl-gamma-D-glutamyl-L-lysyl-D-alanyl-D-alanine => ADP + H+ + phosphate + Undecaprenyl-diphospho-N-acetylmuramoyl-(N-acetylglucosamine)-L-alanyl-D-isoglutaminyl-L-lysyl-D-alanyl-D-alanine | cytosol | 6.3.1.2 | ERR2230119.contigs.RAST.CDS.3405 | -
UDCPDPS: Undecaprenyl diphosphate synthase | Farnesyl diphosphate + 8 Isopentenyl diphosphate => 8 Diphosphate + Undecaprenyl diphosphate | cytosol | 2.5.1.31 | ERR2230119.contigs.RAST.CDS.4257 or ERR2230119.contigs.RAST.CDS.1897 | -
URFGTT | 2-Octaprenyl-6-methoxy-1,4-benzoquinone + S-Adenosyl-L-methionine => 2-Octaprenyl-3-methyl-6-methoxy-1,4-benzoquinone + S-Adenosyl-L-homocysteine + H+ | cytosol | 2.1.1.- | ERR2230119.contigs.RAST.CDS.615 or ERR2230119.contigs.RAST.CDS.524 | -

Genes: ERR2230119.contigs.RAST.CDS.2900, ERR2230119.contigs.RAST.CDS.2188, ERR2230119.contigs.RAST.CDS.535, ERR2230119.contigs.RAST.CDS.3143, ERR2230119.contigs.RAST.CDS.1916, ERR2230119.contigs.RAST.CDS.922, ERR2230119.contigs.RAST.CDS.816, ERR2230119.contigs.RAST.CDS.719, ERR2230119.contigs.RAST.CDS.3963, ERR2230119.contigs.RAST.CDS.3962, ERR2230119.contigs.RAST.CDS.1775, ERR2230119.contigs.RAST.CDS.3405, ERR2230119.contigs.RAST.CDS.4107, ERR2230119.contigs.RAST.CDS.1044, ERR2230119.contigs.RAST.CDS.3518, ERR2230119.contigs.RAST.CDS.2038, ERR2230119.contigs.RAST.CDS.1772, ERR2230119.contigs.RAST.CDS.865, ERR2230119.contigs.RAST.CDS.4108, ERR2230119.contigs.RAST.CDS.4104, ERR2230119.contigs.RAST.CDS.4106, ERR2230119.contigs.RAST.CDS.4103, ERR2230119.contigs.RAST.CDS.3487, ERR2230119.contigs.RAST.CDS.510, ERR2230119.contigs.RAST.CDS.4257, ERR2230119.contigs.RAST.CDS.1897, ERR2230119.contigs.RAST.CDS.615, ERR2230119.contigs.RAST.CDS.524